Methylglyoxal degradation in Aquilegia coerulea

Class: Secondary metabolite metabolism. Proteins placed by automatic annotation (unreviewed entries).

Sub-pathway: (R)-lactate from methylglyoxal
Step 1 of 2: lactoylglutathione lyase (EC 4.4.1.5). Genes: AQUCO_03000070v1 (A0A2G5D132), AQUCO_00500018v1 (A0A2G5EPW9), AQUCO_00100348v1 (A0A2G5F9X2)
  (R)-S-lactoylglutathione = methylglyoxal + glutathione [RHEA:19069]

Not placed at a step:
Other members. Genes: AQUCO_00100348v1 (A0A2G5FA73)
